RNA processing > organelle machinery > RNA modification > C-to-U RNA editing > PPR-type RNA editing factor activities > RNA editing factor (REME1)
Eucalyptus grandis, MapMan bin assignment (PLAZA 5.0)

Identifier: 16.11.3.3.4.23
Parent bin: RNA processing > organelle machinery > RNA modification > C-to-U RNA editing > PPR-type RNA editing factor activities

Genes assigned to this bin (1):
- LOC104450843 (pentatricopeptide repeat-containing protein At2g03880, mitochondrial)
